Pathway: Vitamin B6 metabolism - Xenorhabdus stockiae
KEGG pathway xsk00750
Organism: Xenorhabdus stockiae (Prokaryotes > Bacteria > Enterobacteria > Xenorhabdus)
Projected from a reference pathway through KEGG orthologs, so not all of it need apply to this organism.
Only part of this genome's gene assignments is listed here.
Class: Metabolism > Metabolism of cofactors and vitamins

Pyridoxal phosphate biosynthesis, erythrose-4P => pyridoxal-P (module M00124, complete in this genome):
Step 1: D-Erythrose 4-phosphate <=> 4-Phospho-D-erythronate. D-Erythrose 4-phosphate + NAD+ + H2O <=> 4-Phospho-D-erythronate + NADH + H+ (R01825, EC 1.2.1.72). Catalysed by D-erythrose 4-phosphate dehydrogenase: epd (AB0856_000927).
Step 2: 4-Phospho-D-erythronate <=> 2-Oxo-3-hydroxy-4-phosphobutanoate. 4-Phospho-D-erythronate + NAD+ <=> 2-Oxo-3-hydroxy-4-phosphobutanoate + NADH + H+ (R04210, EC 1.1.1.290). Catalysed by erythronate-4-phosphate dehydrogenase: pdxB (AB0856_001301).
Step 3: 2-Oxo-3-hydroxy-4-phosphobutanoate <=> O-Phospho-4-hydroxy-L-threonine. O-Phospho-4-hydroxy-L-threonine + 2-Oxoglutarate <=> 2-Oxo-3-hydroxy-4-phosphobutanoate + L-Glutamate (R05085, EC 2.6.1.52). Catalysed by phosphoserine aminotransferase: serC (AB0856_002705).
Step 4: O-Phospho-4-hydroxy-L-threonine => 2-Amino-3-oxo-4-phosphonooxybutyrate. O-Phospho-4-hydroxy-L-threonine + NAD+ <=> 2-Amino-3-oxo-4-phosphonooxybutyrate + NADH + H+ (R05681, EC 1.1.1.262). Catalysed by 4-hydroxythreonine-4-phosphate dehydrogenase: pdxA (AB0856_003576).
Step 5: 2-Amino-3-oxo-4-phosphonooxybutyrate => 3-Amino-2-oxopropyl phosphate. 2-Amino-3-oxo-4-phosphonooxybutyrate <=> 3-Amino-2-oxopropyl phosphate + CO2 (R07406, EC 1.1.1.262). Catalysed by 4-hydroxythreonine-4-phosphate dehydrogenase: pdxA.
Step 6: 3-Amino-2-oxopropyl phosphate => Pyridoxine phosphate. 3-Amino-2-oxopropyl phosphate + 1-Deoxy-D-xylulose 5-phosphate <=> Pyridoxine phosphate + Orthophosphate + 2 H2O (R05838, EC 2.6.99.2). Catalysed by pyridoxine 5-phosphate synthase: pdxJ (AB0856_001182).
Step 7: Pyridoxine phosphate => Pyridoxal phosphate. Pyridoxine phosphate + Oxygen <=> Hydrogen peroxide + Pyridoxal phosphate (R00278, EC 1.4.3.5). Catalysed by pyridoxamine 5'-phosphate oxidase: pdxH (AB0856_002272).

Further reactions:
  O-Phospho-4-hydroxy-L-threonine => 4-Hydroxy-L-threonine. O-Phospho-4-hydroxy-L-threonine + H2O <=> 4-Hydroxy-L-threonine + Orthophosphate (R05086, EC 4.2.3.1). Catalysed by threonine synthase: thrC (AB0856_000661).
  Pyridoxal => Pyridoxal phosphate. ATP + Pyridoxal <=> ADP + Pyridoxal phosphate (R00174, EC 2.7.1.35). Catalysed by pyridoxine kinase: pdxY (AB0856_002270).
  Pyridoxal phosphate => Pyridoxal. Pyridoxal phosphate + H2O <=> Pyridoxal + Orthophosphate (R00173, EC 3.1.3.74). Catalysed by pyridoxal phosphatase: AB0856_002833.
  Pyridoxine <=> Pyridoxal. Pyridoxine + Oxygen <=> Pyridoxal + Hydrogen peroxide (R01711, EC 1.4.3.5). Catalysed by pyridoxamine 5'-phosphate oxidase: pdxH.
  Pyridoxine => Pyridoxine phosphate. ATP + Pyridoxine <=> ADP + Pyridoxine phosphate (R01909, EC 2.7.1.35). Catalysed by pyridoxine kinase: pdxY.
  Pyridoxamine phosphate => Pyridoxal phosphate. Pyridoxamine phosphate + H2O + Oxygen <=> Pyridoxal phosphate + Ammonia + Hydrogen peroxide (R00277, EC 1.4.3.5). Catalysed by pyridoxamine 5'-phosphate oxidase: pdxH.
  Pyridoxamine <=> Pyridoxal. Pyridoxamine + H2O + Oxygen <=> Pyridoxal + Ammonia + Hydrogen peroxide (R01710, EC 1.4.3.5). Catalysed by pyridoxamine 5'-phosphate oxidase: pdxH.
  Pyridoxamine => Pyridoxamine phosphate. ATP + Pyridoxamine <=> ADP + Pyridoxamine phosphate (R02493, EC 2.7.1.35). Catalysed by pyridoxine kinase: pdxY.

Modules complete in this genome:
  Pyridoxal phosphate biosynthesis, erythrose-4P => pyridoxal-P (M00124)
